Bacterial secretion system - Methanofervidicoccus sp. A16
KEGG pathway metf03070
Organism: Methanofervidicoccus sp. A16 (Prokaryotes > Archaea > Methanobacteriota > Methanofervidicoccus)
Projected from a reference pathway through KEGG orthologs, so not all of it need apply to this organism.
Class: Environmental Information Processing > Membrane transport

[Genes]
* secD (CFE53_06345): preprotein translocase subunit SecD [K03072]
* CFE53_06340: preprotein translocase subunit SecF [K03074]
* CFE53_03280: preprotein translocase subunit SecY [K03076]
* CFE53_06370: signal recognition particle-docking protein FtsY [K03110]
* CFE53_04895: signal recognition particle protein [K03106; EC 3.6.5.4]
